One subsystem of Path2Models BMID000000142770, a genome-scale metabolic model of Francisella cf. novicida (strain Fx1): 13 reactions and 12 genes.
The model assigns no subsystems; reactions are grouped by the KEGG pathway of their KEGG reaction, so a group may be only a fragment of its pathway. Arrows are two-way because the pipeline did not curate directions.

1. protoheme IX farnesyltransferase, EC 2.5.1.-
   H2O + heme b + Farnesyl diphosphate <=> diphosphate(3-) + ferroheme o  (intracellular)
   Genes: FNFX1_0197

2. L-glutamate:tRNA(Glu) ligase (AMP-forming), EC 6.1.1.17, 6.1.1.24
   ATP + L-glutamate + tRNA(Glu) <=> diphosphate(3-) + AMP + L-glutamyl-tRNA(Glu)  (intracellular)
   Genes: FNFX1_0221

3. L-glutamate-semialdehyde: NADP+ oxidoreductase(L-glutamyl-tRNA(Glu)-forming), EC 1.2.1.70
   H(+) + NADPH + L-glutamyl-tRNA(Glu) <=> (S)-4-amino-5-oxopentanoic acid zwitterion + NADP(+) + tRNA(Glu)  (intracellular)
   Genes: FNFX1_1585

4. (S)-4-Amino-5-oxopentanoate 4,5-aminomutase, EC 5.4.3.8
   5-aminolevulinate <=> (S)-4-amino-5-oxopentanoic acid zwitterion  (intracellular)
   Genes: FNFX1_0814

5. protoheme ferro-lyase (protoporphyrin-forming), EC 4.99.1.1
   2 H(+) + heme b <=> Fe(2+) + Protoporphyrin  (intracellular)
   Genes: FNFX1_1167

6. Fe(II):oxygen oxidoreductase, EC 1.16.3.1
   4 H(+) + 4 Fe(2+) + dioxygen <=> 4 Fe(3+) + 2 H2O  (intracellular)
   Genes: FNFX1_1070

7. Uroporphyrinogen-III carboxy-lyase, EC 4.1.1.37
   4 H(+) + uroporphyrinogen III(8-) <=> 4 CO(2) + coproporphyrinogen III(4-)  (intracellular)
   Genes: FNFX1_1705

8. coproporphyrinogen-III:S-adenosyl-L-methionine oxidoreductase(decarboxylating), EC 1.3.99.22
   2 CO(2) + 2 5'-deoxyadenosine + protoporphyrinogen(2-) + 2 L-methionine zwitterion <=> 2 S-adenosyl-L-methionine + coproporphyrinogen III(4-)  (intracellular)
   Genes: FNFX1_1667 or FNFX1_0987

9. Coproporphyrinogen:oxygen oxidoreductase(decarboxylating), EC 1.3.3.3
   2 H(+) + dioxygen + coproporphyrinogen III(4-) <=> 2 CO(2) + 2 H2O + protoporphyrinogen(2-)  (intracellular)
   Genes: FNFX1_0987 or FNFX1_1667

10. Uroporphyrinogen I carboxy-lyase, EC 4.1.1.37
   4 H(+) + uroporphyrinogen I <=> 4 CO(2) + coproporphyrinogen I  (intracellular)
   Genes: FNFX1_1705

11. Hydroxymethylbilane hydro-lyase(cyclizing), EC 4.2.1.75
   H2O + uroporphyrinogen III(8-) <=> preuroporphyrinogen(8-)  (intracellular)
   Genes: FNFX1_1408

12. porphobilinogen:(4-[2-carboxyethyl]-3-[carboxymethyl]pyrrol-2-yl)methyltransferase (hydrolysing), EC 2.5.1.61, 4.2.1.24, 4.3.1.8
   H2O + 4 porphobilinogen(1-) <=> 4 NH4(+) + preuroporphyrinogen(8-)  (intracellular)
   Genes: FNFX1_0129

13. 5-aminolevulinate hydro-lyase (adding 5-aminolevulinate and cyclizing; porphobilinogen-forming), EC 4.2.1.24
   H(+) + 2 H2O + porphobilinogen(1-) <=> 2 5-aminolevulinate  (intracellular)
   Genes: FNFX1_0543

Subsystem: Porphyrin and chlorophyll metabolism